AGORA2 Paeniclostridium sordellii MGYG HGUT 00157: Pyrimidine catabolism
Organism: Paeniclostridium sordellii MGYG HGUT 00157
11 reactions and 10 genes.
Reactions are grouped by the subsystem they have in other AGORA2 strains.

1. Cytosine Deaminase (CSND), EC 3.5.4.1
   cytosine + H2O + H+ -> Ammonium + uracil  (cytoplasm)
   Genes: Paeniclostridium_sordellii_MGYG_HGUT_00157__.RAST.CDS.2250 or Paeniclostridium_sordellii_MGYG_HGUT_00157__.RAST.CDS.2969

2. Pyrimidine-Nucleoside Phosphorylase (Uracil) (PYNP2r), EC 2.4.2.2, 2.4.2.3
   phosphate + Uridine <-> alpha-D-Ribose 1-phosphate + uracil  (cytoplasm)
   Genes: Paeniclostridium_sordellii_MGYG_HGUT_00157__.RAST.CDS.9 or Paeniclostridium_sordellii_MGYG_HGUT_00157__.RAST.CDS.2037

3. pyrimidine nucleoside phosphorylase cytosine (PYNP1r), EC 2.4.2.2
   cytosine + alpha-D-Ribose 1-phosphate <-> Cytidine + phosphate  (cytoplasm)
   Genes: Paeniclostridium_sordellii_MGYG_HGUT_00157__.RAST.CDS.9 or Paeniclostridium_sordellii_MGYG_HGUT_00157__.RAST.CDS.2037

4. Cytidine Deaminase (CYTD), EC 3.5.4.5
   Cytidine + H2O + H+ -> Ammonium + Uridine  (cytoplasm)
   Genes: Paeniclostridium_sordellii_MGYG_HGUT_00157__.RAST.CDS.861

5. DCMP Deaminase (DCMPDA), EC 3.5.4.12
   dCMP + H2O + H+ <-> dUMP + Ammonium  (cytoplasm)
   Genes: Paeniclostridium_sordellii_MGYG_HGUT_00157__.RAST.CDS.2975

6. 5-Nucleotidase (dUMP) (NTD1), EC 3.1.3.5, 3.1.3.89
   dUMP + H2O -> Deoxyuridine + phosphate  (cytoplasm)
   Genes: Paeniclostridium_sordellii_MGYG_HGUT_00157__.RAST.CDS.2994

7. Deoxycytidine Deaminase (DCYTD), EC 3.5.4.5
   Deoxycytidine + H2O + H+ -> Deoxyuridine + Ammonium  (cytoplasm)
   Genes: Paeniclostridium_sordellii_MGYG_HGUT_00157__.RAST.CDS.861

8. Dihydropyrimidinase (5, 6-Dihydrouracil) (DHPM1), EC 3.5.2.2
   5,6-dihydrouracil + H2O -> N-carbamoyl-beta-alaninate + H+  (cytoplasm)
   Genes: Paeniclostridium_sordellii_MGYG_HGUT_00157__.RAST.CDS.2382

9. Dihydropyrimidinase (Dihydrothymine) (DHPM2), EC 3.5.2.2
   5,6-dihydrothymine + H2O -> 3-Ureidoisobutyrate + H+  (cytoplasm)
   Genes: Paeniclostridium_sordellii_MGYG_HGUT_00157__.RAST.CDS.2382

10. DUTP Diphosphatase (DUTPDP), EC 3.6.1.-, 3.6.1.23, 3.6.1.9
   dUTP + H2O -> dUMP + H+ + Diphosphate  (cytoplasm)
   Genes: Paeniclostridium_sordellii_MGYG_HGUT_00157__.RAST.CDS.1165 or Paeniclostridium_sordellii_MGYG_HGUT_00157__.RAST.CDS.2396

11. 5-Methylcytosine aminohydrolase (MCSNAH1r), EC 3.5.4.1
   5-Methylcytosine + H2O + H+ -> Ammonium + Thymine  (cytoplasm)
   Genes: Paeniclostridium_sordellii_MGYG_HGUT_00157__.RAST.CDS.2250 or Paeniclostridium_sordellii_MGYG_HGUT_00157__.RAST.CDS.2969